One subsystem of EMBL GEMs Desulfovibrio oxyclinae DSM 11498, a genome-scale metabolic model of Desulfovibrio oxyclinae DSM 11498: 53 reactions and 28 genes.
The model file names no subsystems; reactions are grouped by the subsystem or pathway that their identifiers have in BiGG, VMH, KEGG or MetaCyc, so a group may be only a fragment of its pathway.

reaction | equation | compartment | EC | gene rule | PMID
3-deoxy -D-manno-octulosonic -acid 8-phosphate synthase | D-Arabinose 5-phosphate + H2O + Phosphoenolpyruvate -> 3-Deoxy-D-manno-octulosonate 8-phosphate + Phosphate | cytosol | 2.5.1.55 | WP_018125400.1 | -
3-deoxy-manno-octulosonate-8-phosphatase | H2O + 3-Deoxy-D-manno-octulosonate 8-phosphate -> 3-Deoxy-D-manno-2-octulosonate + Phosphate | cytosol | 3.1.3.45 | WP_018125399.1 | -
3-deoxy-manno-octulosonate cytidylyltransferase | CTP + 3-Deoxy-D-manno-2-octulosonate -> CMP-3-deoxy-D-manno-octulosonate + Diphosphate | cytosol | 2.7.7.38 | WP_018124350.1 | -
3-deoxy-D-manno-octulosonic acid transferase | CMP-3-deoxy-D-manno-octulosonate + 2,3,2'3'-Tetrakis(beta-hydroxymyristoyl)-D-glucosaminyl-1,6-beta-D-glucosamine 1,4'-bisphosphate -> CMP + H+ + KDO-lipid IV(A) | cytosol | 2.4.99.12 | WP_018124351.1 | -
3-deoxy-D-manno-octulosonic acid transferase | CMP-3-deoxy-D-manno-octulosonate + KDO-lipid IV(A) -> CMP + H+ + KDO(2)-lipid IV(A) | cytosol | 2.4.99.13 | WP_018124351.1 | -
Endotoxin Synthesis (lauroyl transferase) | Dodecanoyl-ACP (n-C12:0ACP) + KDO(2)-lipid IV(A) -> Acyl carrier protein + KDO(2)-lipid IV(A) with laurate | cytosol | 2.3.1.241 | - | -
UDP-N-acetylglucosamine acyltransferase | (R)-3-Hydroxytetradecanoyl-[acyl-carrier protein] + UDP-N-acetyl-D-glucosamine <-> Acyl carrier protein + UDP-3-O-(3-hydroxytetradecanoyl)-N-acetylglucosamine | cytosol | 2.3.1.129 | WP_018123937.1 or (WP_018123937.1 and WP_018125974.1) | -
UDP-2-N-acetylglucose-2,3-diamine acyltransferase | (R)-3-Hydroxytetradecanoyl-[acyl-carrier protein] + UDP-2-N-acetylglucose-2,3-diamine <-> Acyl carrier protein + H+ + UDP-3-N-(3-hydroxytetradecanoyl)-2-N-acetylglucosediamine | cytosol | - | WP_018123937.1 | -
UDP-3-N-2-N-acetylglucosediamine deacetylase | H2O + UDP-3-N-(3-hydroxytetradecanoyl)-2-N-acetylglucosediamine -> Acetate + UDP-3-N-(3-hydroxytetradecanoyl)-glucose-2,3-diamine | cytosol | - | - | -
UDP-3-N-(3-hydroxymyristoyl)glucosediamine 2-N-acyltransferase | (R)-3-Hydroxytetradecanoyl-[acyl-carrier protein] + UDP-3-N-(3-hydroxytetradecanoyl)-glucose-2,3-diamine -> Acyl carrier protein + H+ + UDP-2,3-bis(3-hydroxytetradecanoyl)glucosediamine | cytosol | - | WP_018123939.1 | -
Lipid A disaccaride synthase (glucosediaminyl) | 2,3-Bis(3-hydroxytetradecanoyl)-beta-D-glucosediamine 1-phosphate + UDP-2,3-bis(3-hydroxytetradecanoyl)glucosediamine -> H+ + UDP + Lipid A Disaccharide (glucosediaminyl) | cytosol | - | WP_026167598.1 | -
Tetraacyldisaccharide 4'kinase (glucosediaminyl) | ATP + Lipid A Disaccharide (glucosediaminyl) -> ADP + H+ + 2,3,2'3'-Tetrakis(beta-hydroxymyristoyl)-D-glucosaminyl-1,6-beta-D-glucosediaminyl 1,4'-bisphosphate | cytosol | - | - | -
3-deoxy-D-manno-octulosonic acid transferase (glucosediaminyl) | CMP-3-deoxy-D-manno-octulosonate + 2,3,2'3'-Tetrakis(beta-hydroxymyristoyl)-D-glucosaminyl-1,6-beta-D-glucosediaminyl 1,4'-bisphosphate -> CMP + H+ + KDO-lipid IV(A) (glucosediaminyl) | cytosol | - | WP_018124351.1 | -
3-deoxy-D-manno-octulosonic acid transferase (glucosediaminyl) | CMP-3-deoxy-D-manno-octulosonate + KDO-lipid IV(A) (glucosediaminyl) -> CMP + H+ + KDO(2)-lipid IV(A) (glucosediaminyl) | cytosol | - | WP_018124351.1 | -
Endotoxin Synthesis (lauroyl transferase) (glucosediaminyl) | Dodecanoyl-ACP (n-C12:0ACP) + KDO(2)-lipid IV(A) (glucosediaminyl) -> Acyl carrier protein + KDO(2)-lipid IV(A) with laurate (glucosediaminyl) | cytosol | - | - | -
Endotoxin Synthesis (myristoyl transferase) (glucosediaminyl) | Myristoyl-ACP (n-C14:0ACP) + KDO(2)-lipid IV(A) with laurate (glucosediaminyl) -> Acyl carrier protein + KDO(2)-lipid (A) (glucosediaminyl) | cytosol | - | - | -
Heptosyltransferase I (LPS core synthesis) (glucosediaminyl) | ADP-L-glycero-D-manno-heptose + KDO(2)-lipid (A) (glucosediaminyl) -> ADP + H+ + Heptosyl-kdo2-lipidA (glucosediaminyl) | cytosol | - | WP_018124035.1 | -
Heptosyltransferase II (LPS core synthesis) (glucosediaminyl) | ADP-L-glycero-D-manno-heptose + Heptosyl-kdo2-lipidA (glucosediaminyl) -> ADP + H+ + Heptosyl-heptosyl-kdo2-lipidA (glucosediaminyl) | cytosol | - | WP_018125571.1 | -
Glucosyltransferase (LPS core synthesis) (glucosediamine) (glucosyl-(1->4Hep1)-heptosyl-(1->3)-heptosyl-(1->5)-kdo2-lipidA) | UDPglucose + Heptosyl-heptosyl-kdo2-lipidA (glucosediaminyl) -> H+ + UDP + Glucosyl-heptosyl-heptosyl-kdo2-lipidA (glucosediamine) | cytosol | - | WP_018124860.1 | -
Heptosyltransferase (LPS core synthesis) (glucosediamine) (heptosyl-(1->3Hep2)-glucosyl-(1->4Hep1)-heptosyl-(1->3)-heptosyl-(1->5)-kdo2-lipidA) | ADP-L-glycero-D-manno-heptose + Glucosyl-heptosyl-heptosyl-kdo2-lipidA (glucosediamine) -> ADP + H+ + Heptosyl-glucosyl-heptosyl-heptosyl-kdo2-lipidA (glucosediamine) | cytosol | - | - | -
Geobacter metallireucens modelified lipid A transport via ABC system (periplasm) | ATP [cytosol] + H2O [cytosol] + Heptosyl-glucosyl-heptosyl-heptosyl-kdo2-lipidA (glucosediamine) [cytosol] -> ADP [cytosol] + H+ [cytosol] + Phosphate [cytosol] + Heptosyl-glucosyl-heptosyl-heptosyl-kdo2-lipidA (glucosediamine) [periplasm] | several | - | WP_051069518.1 | -
4-amino-4-deoxy-L-arabinotransferase (LPS lipid A modification, periplasmic face of membrane)) | Undecaprenyl phosphate-4-amino-4-deoxy-L-arabinose + Heptosyl-glucosyl-heptosyl-heptosyl-kdo2-lipidA (glucosediamine) -> Undecaprenyl phosphate + 4-Amino-4-deoxy-L-arabinose modified core oligosaccharide lipid A (G. metallireducens, variant 2) | periplasm | - | WP_018123820.1 | -
G. metallireducens core lipid A transport via ABC system (periplasm to extracellular) | ATP [cytosol] + H2O [cytosol] + 4-Amino-4-deoxy-L-arabinose modified core oligosaccharide lipid A (G. metallireducens, variant 2) [periplasm] -> ADP [cytosol] + H+ [cytosol] + Phosphate [cytosol] + 4-Amino-4-deoxy-L-arabinose modified core oligosaccharide lipid A (G. metallireducens, variant 2) [extracellular space] | several | - | - | -
Undecaprenyl phosphate transport (cytoplasm to periplasm) | Undecaprenyl phosphate [periplasm] -> Undecaprenyl phosphate [cytosol] | several | - | - | -
Undecaprenyl phosphate-L-Ara4FN transferase | Undecaprenyl phosphate + Uridine 5''-diphospho-{beta}-4-deoxy-4-formamido-L-arabinose -> Undecaprenyl phosphate-4-amino-4-formyl-L-arabinose + UDP | cytosol | - | WP_018123470.1 or WP_018124144.1 | -
Undecaprenyl phosphate-L-Ara4FN formylase | H2O + Undecaprenyl phosphate-4-amino-4-formyl-L-arabinose -> Formate + Undecaprenyl phosphate-4-amino-4-deoxy-L-arabinose | cytosol | - | - | -
Transport (cytoplasm to periplasm) | Undecaprenyl phosphate-4-amino-4-deoxy-L-arabinose [cytosol] -> Undecaprenyl phosphate-4-amino-4-deoxy-L-arabinose [periplasm] | several | - | - | -
4-amino-4-deoxy-L-arabinotransferase (LPS lipid A modification, periplasmic face of membrane)) | Undecaprenyl phosphate-4-amino-4-deoxy-L-arabinose + Heptosyl-glucosyl-heptosyl-heptosyl-kdo2-lipidA -> Undecaprenyl phosphate + 4-Amino-4-deoxy-L-arabinose modified core oligosaccharide lipid A (G. metallireducens, variant 1) | periplasm | - | WP_018123820.1 | -
G. metallireducens core lipid A transport via ABC system (periplasm to extracellular) | ATP [cytosol] + H2O [cytosol] + 4-Amino-4-deoxy-L-arabinose modified core oligosaccharide lipid A (G. metallireducens, variant 1) [periplasm] -> ADP [cytosol] + H+ [cytosol] + Phosphate [cytosol] + 4-Amino-4-deoxy-L-arabinose modified core oligosaccharide lipid A (G. metallireducens, variant 1) [extracellular space] | several | - | - | -
UDP-N-2,N-3-di-(3-hydroxyacyl)glucosediamine pyrophosphatase | H2O + UDP-2,3-bis(3-hydroxytetradecanoyl)glucosediamine -> 2 H+ + UMP + 2,3-Bis(3-hydroxytetradecanoyl)-beta-D-glucosediamine 1-phosphate | cytosol | - | - | -
UDP-3-O-acetylglucosamine deacetylase | H2O + UDP-3-O-(3-hydroxytetradecanoyl)-N-acetylglucosamine -> Acetate + UDP-3-O-(3-hydroxytetradecanoyl)-D-glucosamine | cytosol | 3.5.1.108 | WP_040372194.1 | -
UDP-3-O-(3-hydroxymyristoyl)glucosamine acyltransferase | (R)-3-Hydroxytetradecanoyl-[acyl-carrier protein] + UDP-3-O-(3-hydroxytetradecanoyl)-D-glucosamine -> Acyl carrier protein + H+ + UDP-2,3-bis(3-hydroxytetradecanoyl)glucosamine | cytosol | 2.3.1.191 | WP_018123939.1 | -
Lipid A disaccaride synthase | 2,3-Bis(3-hydroxytetradecanoyl)-beta-D-glucosaminyl 1-phosphate + UDP-2,3-bis(3-hydroxytetradecanoyl)glucosamine -> H+ + Lipid A Disaccharide + UDP | cytosol | 2.4.1.182 | WP_026167598.1 | -
Tetraacyldisaccharide 4'kinase | ATP + Lipid A Disaccharide -> ADP + H+ + 2,3,2'3'-Tetrakis(beta-hydroxymyristoyl)-D-glucosaminyl-1,6-beta-D-glucosamine 1,4'-bisphosphate | cytosol | 2.7.1.130 | WP_018125995.1 | -
UDP-sugar hydrolase | H2O + UDP-2,3-bis(3-hydroxytetradecanoyl)glucosamine -> 2 H+ + 2,3-Bis(3-hydroxytetradecanoyl)-beta-D-glucosaminyl 1-phosphate + UMP | cytosol | 3.6.1.54 | - | -
Endotoxin Synthesis (myristoyl transferase) | KDO(2)-lipid IV(A) with laurate + Myristoyl-ACP (n-C14:0ACP) -> Acyl carrier protein + KDO(2)-lipid (A) | cytosol | 2.3.1.243 | - | -
Heptosyltransferase I (LPS core synthesis) | ADP-L-glycero-D-manno-heptose + KDO(2)-lipid (A) -> ADP + H+ + Heptosyl-kdo2-lipidA | cytosol | 2.4 | WP_018124035.1 | -
Heptosyltransferase II (LPS core synthesis) | ADP-L-glycero-D-manno-heptose + Heptosyl-kdo2-lipidA -> ADP + H+ + Heptosyl-heptosyl-kdo2-lipidA | cytosol | 2 | WP_018125571.1 | -
Glucosyltransferase (LPS core synthesis) (glucosyl-(1->4Hep1)-heptosyl-(1->3)-heptosyl-(1->5)-kdo2-lipidA) | Heptosyl-heptosyl-kdo2-lipidA + UDPglucose -> H+ + UDP + Glucosyl-heptosyl-heptosyl-kdo2-lipidA | cytosol | - | WP_018124860.1 | -
Heptosyltransferase (LPS core synthesis) (heptosyl-(1->3Hep2)-glucosyl-(1->4Hep1)-heptosyl-(1->3)-heptosyl-(1->5)-kdo2-lipidA) | ADP-L-glycero-D-manno-heptose + Glucosyl-heptosyl-heptosyl-kdo2-lipidA -> ADP + H+ + Heptosyl-glucosyl-heptosyl-heptosyl-kdo2-lipidA | cytosol | - | - | -
Geobacter metallireucens modelified lipid A transport via ABC system (periplasm) | ATP [cytosol] + H2O [cytosol] + Heptosyl-glucosyl-heptosyl-heptosyl-kdo2-lipidA [cytosol] -> ADP [cytosol] + H+ [cytosol] + Phosphate [cytosol] + Heptosyl-glucosyl-heptosyl-heptosyl-kdo2-lipidA [periplasm] | several | - | WP_051069518.1 | -
Lipid A transport via ABC system (periplasm) | ATP [cytosol] + H2O [cytosol] + KDO(2)-lipid (A) [cytosol] -> ADP [cytosol] + H+ [cytosol] + Phosphate [cytosol] + KDO(2)-lipid (A) [periplasm] | several | - | WP_018125288.1 or WP_051069518.1 | -
Lipid A transport via ABC system (periplasm to extracellular) | ATP [cytosol] + H2O [cytosol] + KDO(2)-lipid (A) [periplasm] -> ADP [cytosol] + H+ [cytosol] + Phosphate [cytosol] + KDO(2)-lipid (A) [extracellular space] | several | - | - | -
Sedoheptulose 7-phosphate isomerase | Sedoheptulose 7-phosphate -> D-Glycero-D-manno-heptose 7-phosphate | cytosol | 5.3.1.28 | WP_018124877.1 | -
D-glycero-D-manno-heptose 7-phosphate kinase | ATP + D-Glycero-D-manno-heptose 7-phosphate -> ADP + D-Glycero-D-manno-heptose 1,7-bisphosphate + H+ | cytosol | - | WP_018124283.1 or WP_026167465.1 or WP_083909176.1 | -
D-glycero-D-manno-heptose 1,7-bisphosphate phosphatase | D-Glycero-D-manno-heptose 1,7-bisphosphate + H2O -> D-Glycero-D-manno-heptose 1-phosphate + Phosphate | cytosol | - | WP_018125857.1 | -
D-glycero-D-manno-hepose 1-phosphate adenyltransferase | ATP + D-Glycero-D-manno-heptose 1-phosphate + H+ -> ADP-D-glycero-D-manno-heptose + Diphosphate | cytosol | 2.7.7.70 | WP_018124283.1 or WP_026167465.1 or WP_083909176.1 | -
ADP-D-glycero-D-manno-heptose epimerase | ADP-D-glycero-D-manno-heptose -> ADP-L-glycero-D-manno-heptose | cytosol | 5.1.3.20 | WP_018124564.1 | -
UDP-N-acetylglucosamine 3-dehydrogenase, NAD-dependent | NAD+ + UDP-N-acetyl-D-glucosamine <-> H+ + NADH + UDP-2-acetamido-2-deoxy-alpha-D-ribo-hexopyranos-3-ulose | cytosol | - | - | -
UDP-2-acetamido-2-deoxy-alpha-D-ribo-hexopyranos-3-ulose 3-aminotransferase | L-Glutamate + UDP-2-acetamido-2-deoxy-alpha-D-ribo-hexopyranos-3-ulose <-> 2-Oxoglutarate + UDP-2-N-acetylglucose-2,3-diamine | cytosol | - | WP_018124411.1 | -
UDP-4''-ketopentose:UDP-4-amino-4-deoxy-L-arabinose aminotransferase | L-Glutamate + UDP-4-keto-pyranose <-> 2-Oxoglutarate + Uridine 5''-diphospho-{beta}-4-deoxy-4-amino-L-arabinose | cytosol | 2.6.1.87 | WP_018124262.1 or WP_018124320.1 | -
UDP-L-Ara4N formyltransferase | 10-Formyltetrahydrofolate + Uridine 5''-diphospho-{beta}-4-deoxy-4-amino-L-arabinose -> H+ + 5,6,7,8-Tetrahydrofolate + Uridine 5''-diphospho-{beta}-4-deoxy-4-formamido-L-arabinose | cytosol | 2.1.2.13 | WP_018124261.1 | -
UDP-glucuronate C-4'' decarboxylase | NAD+ + UDP-D-glucuronate -> CO2 + NADH + UDP-4-keto-pyranose | cytosol | 1.1.1.305 | WP_018124261.1 | -

Subsystem: Lipopolysaccharide Biosynthesis / Recycling